Organism: Brassica rapa FPsc
Source: Brapa_fpscCyc enzyme list, placed on PMN pathways by enzyme name (computationally predicted pathway/genome database)

Reactions in order:
1. an [HPr protein]-Nπ-phospho-L-histidine [in] + D-mannopyranose [out] => D-mannopyranose 6-phosphate [in] + an [HPr]-L-histidine [in] (EC 2.7.1.191; location: inner membrane (sensu Gram-negative Bacteria))
   no enzyme is linked to this step in the database
2. D-mannopyranose 6-phosphate <=> β-D-fructofuranose 6-phosphate (EC 5.3.1.8)
   enzyme: mannose-6-phosphate isomerase, encoded by Brara.E03572, Brara.B01694, Brara.A03879

Genes (3): Brara.E03572, Brara.B01694, Brara.A03879

This is the pathway D-mannose degradation

Identifier: MANNCAT-PWY
Pathway class: D-Mannose-Degradation
Linked pathways: β-D-fructofuranose 6-phosphate -> glycolysis II (from fructose 6-phosphate)
Evidence in the reference record: experimental

Summary (from the reference record of this pathway):
Note: The existence of this pathway has been computationally predicted in more than one plant species. The set of predicted target species can be identified by clicking on the computer icon in the upper right corner of the pathway page and reading the CURATOR11 references. Preliminary reviews by PMN curators, based on various criteria, indicate that the pathway might be relevant in the predicted target species. Nevertheless, experimental evidence to support the existence of this pathway in these species was not found through a literature scan. General Information: There is no convincing evidence for the occurence of free mannose in plants other than during the breakdown of reserve mannans of seeds and the storage mannans of certain vegetative organs. Release of free mannose from storage polymers requires the cooperative activity of α-glycosidases, β-mannanases and β-mannosidases (for review, see ). Nevertheless, D-mannose is a common constituent of carbohydrates and glycoproteins in the cell wall. Following a study of two hexokinases (HKs) in spinach (hexokinases I and II), which were shown to have very low apparent Km values for mannose and high mannokinase activity, it was postulated that those enzymes might contribute to an apparent lack of free mannose in green leaves. In general, mannose is transported into the cell and phosphorylated by HK with an efficiency comparable to glucose. However, the metabolism of α-D-mannose 6-phosphate by either hexose phosphate isomerase (as depicted in this pathway; EC 5.3.1.8) or hexose-6-phosphate dehydrogenase is inefficient (for review, see [PMID 7827498]).
